MapMan bin: RNA processing > pre-mRNA splicing > U1/U2/U4/U5-associated Sm accessory ribonucleoprotein complex > component Sm-D1
Species: Amborella trichopoda
Database: MapMan bin assignment (PLAZA 5.0)
Identifier: 16.2.2.2
Parent bin: RNA processing > pre-mRNA splicing > U1/U2/U4/U5-associated Sm accessory ribonucleoprotein complex

Genes assigned to this bin (1):
- ATR0751G159
